Glycine and Serine Metabolism in Thermodesulfobacterium hydrogeniphilum DSM 14290
Subsystem of EMBL GEMs Thermodesulfobacterium hydrogeniphilum DSM 14290, a genome-scale metabolic model of Thermodesulfobacterium hydrogeniphilum DSM 14290. It holds 6 reactions and 2 genes.
The model file names no subsystems; reactions are grouped by the subsystem or pathway that their identifiers have in BiGG, VMH, KEGG or MetaCyc, so a group may be only a fragment of its pathway.

1. Alanine glyoxylate aminotransferase  irreversible, EC 2.6.1.44
   L-Alanine + Glyoxylate ⇌ Glycine + Pyruvate  (cytosol)

2. Glycine hydroxymethyltransferase, reversible, EC 2.1.2.1
   L-Serine + 5,6,7,8-Tetrahydrofolate ⇌ Glycine + H2O + 5,10-Methylenetetrahydrofolate  (cytosol)
   Genes: WP_038054907.1

3. Glycerate kinase, EC 2.7.1.31
   ATP + (R)-Glycerate → D-Glycerate 2-phosphate + ADP + H+  (cytosol)

4. Phosphoglycerate dehydrogenase, EC 1.1.1.95
   3-Phospho-D-glycerate + NAD+ → 3-Phosphohydroxypyruvate + H+ + NADH  (cytosol)
   Genes: WP_038057798.1

5. Phosphoserine transaminase, EC 2.6.1.52
   3-Phosphohydroxypyruvate + L-Glutamate → 2-Oxoglutarate + O-Phospho-L-serine  (cytosol)

6. L-threonine dehydrogenase, EC 1.1.1.103
   NAD+ + L-Threonine → L-2-Amino-3-oxobutanoate + H+ + NADH  (cytosol)